Butanoate metabolism in Sediminibacillus albus CGMCC 1 6502
Subsystem of EMBL GEMs Sediminibacillus albus CGMCC 1 6502, a genome-scale metabolic model of Sediminibacillus albus CGMCC 1 6502. It holds 3 reactions and 4 genes.
The model file names no subsystems; reactions are grouped by the subsystem or pathway that their identifiers have in BiGG, VMH, KEGG or MetaCyc, so a group may be only a fragment of its pathway.

reaction | equation | compartment | EC | gene rule | PMID
Butyrate kinase | ATP + Butyrate (n-C4:0) => ADP + Butanoyl phosphate | cytosol | 2.7.2.7 | WP_093210245.1 | -
Phosphate butyryltransferase | Butanoyl-CoA + Phosphate <=> Coenzyme A + Butanoyl phosphate | cytosol | 2.3.1.19 | WP_093210243.1 or WP_093213812.1 | -
HCO3 equilibration reaction | CO2 + H2O <=> H+ + Bicarbonate | cytosol | 4.2.1.1 | WP_093212372.1 (can also be spontaneous) | -